Organism: Solanum tuberosum
Source: MapMan bin assignment (PLAZA 5.0)

Genes assigned to this bin (2):
- LOC102592355 (E3 ubiquitin-protein ligase COP1-like)
- LOC102605430 (E3 ubiquitin-protein ligase COP1-like)

MapMan bin: External stimuli response > light > red/far red light > substrate adaptor module of CUL4-DDB1 ubiquitin ligase complex > component COP1
Identifier: 26.1.1.3.1
Parent bin: External stimuli response > light > red/far red light > substrate adaptor module of CUL4-DDB1 ubiquitin ligase complex
